Carbohydrate-active enzymes of one genome, by CAZy family (locus or protein name [GenBank protein]).
Glycoside Hydrolases (GH) in 77 proteins; GlycosylTransferases (GT) in 54 proteins; Polysaccharide Lyases (PL) in 4 proteins; Carbohydrate Esterases (CE) in 4 proteins; Carbohydrate-Binding Modules (CBM) in 15 proteins

GH1 (5): Rahaq2_1804 [AEX51673.1]; Rahaq2_0870 [AEX50776.1]; Rahaq2_0217 [AEX50164.1]; Rahaq2_3993 [AEX53766.1]; Rahaq2_2227 [AEX52083.1]
GH2 (1): Rahaq2_3596 [AEX53392.1]
GH3 (4): Rahaq2_1799 [AEX51668.1]; Rahaq2_0584 [AEX50511.1]; Rahaq2_2964 [AEX52790.1]; Rahaq2_2118 [AEX51979.1]
GH4 (1): Rahaq2_4645 [AEX54372.1]
GH5 (1): Rahaq2_2228 [AEX52084.1]
GH8 (1): Rahaq2_0124 [AEX50075.1]
GH13 (8): Rahaq2_4030 [AEX53803.1]; Rahaq2_4842 [AEX54561.1]; Rahaq2_4965 [AEX54680.1]; Rahaq2_0553 [AEX50483.1]; Rahaq2_3390 [AEX53192.1]; Rahaq2_3998 [AEX53771.1]; Rahaq2_5023 [AEX54731.1]; Rahaq2_4327 [AEX54080.1]
GH18 (1): Rahaq2_0048 [AEX50002.1]
GH18+CBM5 (1): Rahaq2_3715 [AEX53502.1]
GH18+CBM5+CBM5 (1): Rahaq2_3870 [AEX53651.1]
GH19 (1): Rahaq2_4576 [AEX54307.1]
GH19+CBM5 (1): Rahaq2_3711 [AEX53498.1]
GH23 (5): Rahaq2_3639 [AEX53434.1]; Rahaq2_2868 [AEX52697.1]; Rahaq2_2330 [AEX52184.1]; Rahaq2_3501 [AEX53300.1]; Rahaq2_3904 [AEX53684.1]
GH23+CBM50+CBM50 (1): Rahaq2_0983 [AEX50878.1]
GH24 (2): Rahaq2_0753 [AEX50671.1]; Rahaq2_1539 [AEX51417.1]
GH31 (4): Rahaq2_2587 [AEX52438.1]; Rahaq2_4178 [AEX53946.1]; Rahaq2_1123 [AEX51013.1]; Rahaq2_4628 [AEX54355.1]
GH32 (2): Rahaq2_5009 [AEX54718.1]; Rahaq2_4783 [AEX54505.1]
GH36 (1): Rahaq2_0019 [AEX49973.1]
GH37 (1): Rahaq2_4934 [AEX54650.1]
GH38 (1): Rahaq2_0808 [AEX50719.1]
GH42 (1): Rahaq2_1654 [AEX51529.1]
GH43 (1): Rahaq2_3805 [AEX53587.1]
GH43+CBM91 (1): Rahaq2_3994 [AEX53767.1]
GH53 (1): Rahaq2_1653 [AEX51528.1]
GH65 (1): Rahaq2_4023 [AEX53796.1]
GH68 (1): Rahaq2_5035 [AEX54742.1]
GH73 (1): Rahaq2_1897 [AEX51761.1]
GH77 (2): Rahaq2_0588 [AEX50515.1]; Rahaq2_0245 [AEX50192.1]
GH78 (1): Rahaq2_2217 [AEX52073.1]
GH88 (1): Rahaq2_2630 [AEX52481.1]
GH91 (1): Rahaq2_5077 [AEX54779.1]
GH102 (1): Rahaq2_0903 [AEX50805.1]
GH103 (2): Rahaq2_0714 [AEX50640.1]; Rahaq2_2155 [AEX52016.1]
GH105 (1): Rahaq2_4408 [AEX54147.1]
GH108 (1): Rahaq2_3713 [AEX53500.1]
GH127 (1): Rahaq2_1140 [AEX51030.1]
GH130 (1): Rahaq2_4328 [AEX54081.1]
GH154 (1): Rahaq2_2628 [AEX52479.1]
GH186 (2): Rahaq2_3011 [AEX52835.1]; Rahaq2_2625 [AEX52476.1]
GHnc (2): Rahaq2_1733 [AEX51606.1]; Rahaq2_2973 [AEX52799.1]
GHnc+GH144 (1): Rahaq2_3042 [AEX52862.1]
GT2 (9): Rahaq2_4471 [AEX54209.1]; Rahaq2_2852 [AEX52683.1]; Rahaq2_3010 [AEX52834.1]; Rahaq2_4467 [AEX54205.1]; Rahaq2_0128 [AEX50079.1]; Rahaq2_0971 [AEX50866.1]; Rahaq2_2111 [AEX51972.1]; Rahaq2_2654 [AEX52503.1]; Rahaq2_3679 [AEX53467.1]
GT4 (18): Rahaq2_3676 [AEX53464.1]; Rahaq2_4469 [AEX54207.1]; Rahaq2_3686 [AEX53474.1]; Rahaq2_4457 [AEX54195.1]; Rahaq2_0607 [AEX50534.1]; Rahaq2_0614 [AEX50541.1]; Rahaq2_0616 [AEX50543.1]; Rahaq2_0619 [AEX50546.1]; Rahaq2_3640 [AEX53435.1]; Rahaq2_3642 [AEX53437.1]; Rahaq2_3644 [AEX53439.1]; Rahaq2_3682 [AEX53470.1]; Rahaq2_3685 [AEX53473.1]; Rahaq2_0610 [AEX50537.1]; Rahaq2_0611 [AEX50538.1]; Rahaq2_0613 [AEX50540.1]; Rahaq2_0615 [AEX50542.1]; Rahaq2_0618 [AEX50545.1]
GT5 (1): Rahaq2_0229 [AEX50176.1]
GT8 (1): Rahaq2_4465 [AEX54203.1]
GT9 (3): Rahaq2_4468 [AEX54206.1]; Rahaq2_4462 [AEX54200.1]; Rahaq2_4463 [AEX54201.1]
GT19 (1): Rahaq2_0939 [AEX50839.1]
GT20 (1): Rahaq2_4935 [AEX54651.1]
GT21 (1): Rahaq2_2109 [AEX51970.1]
GT26 (1): Rahaq2_4366 [AEX54112.1]
GT28 (1): Rahaq2_3826 [AEX53608.1]
GT30 (1): Rahaq2_4470 [AEX54208.1]
GT35 (3): Rahaq2_0244 [AEX50191.1]; Rahaq2_0230 [AEX50177.1]; Rahaq2_0587 [AEX50514.1]
GT51 (4): Rahaq2_0268 [AEX50215.1]; Rahaq2_4055 [AEX53826.1]; Rahaq2_0282 [AEX50228.1]; Rahaq2_3746 [AEX53532.1]
GT56 (1): Rahaq2_4368 [AEX54114.1]
GT81 (1): Rahaq2_2357 [AEX52211.1]
GT83 (1): Rahaq2_2849 [AEX52680.1]
GT84+GH189+GH94 (1): Rahaq2_2403 [AEX52255.1]
GT108 (1): Rahaq2_4329 [AEX54082.1]
GT119 (2): Rahaq2_3827 [AEX53609.1]; Rahaq2_3245 [AEX53053.1]
GT120 (1): Rahaq2_4367 [AEX54113.1]
GT121 (1): Rahaq2_4466 [AEX54204.1]
PL9 (1): Rahaq2_4938 [AEX54654.1]
PL17 (1): Rahaq2_2212 [AEX52068.1]
PL22 (1): Rahaq2_4967 [AEX54682.1]
PL38 (1): Rahaq2_2211 [AEX52067.1]
CE4 (1): Rahaq2_0994 [AEX50888.1]
CE8 (1): Rahaq2_3135 [AEX52955.1]
CE9 (1): Rahaq2_3216 [AEX53030.1]
CE11 (1): Rahaq2_3820 [AEX53602.1]
CBM5+CBM5+GH18+CBM73 (1): Rahaq2_3928 [AEX53706.1]
CBM5+GH18 (1): Rahaq2_0342 [AEX50288.1]
CBM48+GH13 (4): Rahaq2_2353 [AEX52207.1]; Rahaq2_0227 [AEX50174.1]; Rahaq2_0226 [AEX50173.1]; Rahaq2_4843 [AEX54562.1]
CBM50 (2): Rahaq2_0702 [AEX50628.1]; Rahaq2_2135 [AEX51996.1]
CBM50+CBM50 (1): Rahaq2_0452 [AEX50386.1]

Together, these records describe Rahnella aquatilis CIP 78.65 = ATCC 33071.